GALNT5: predicted functional interactions
Reactome functional interaction network. Organism: Homo sapiens.

- GALNT5 has a predicted functional interaction (classifier score) with EXT2 (0.93), GALNT13 (0.96).